nitric oxide biosynthesis II (mammals)

Organism: Zea mays B73
Source: MaizeGDB_E2P2_B73 E2P2 pathway table (computationally predicted pathway/genome database)

Steps:
1. 2 L-arginine + 3 NADPH + H+ + 4 dioxygen => 2 L-citrulline + 2 nitric oxide + 3 NADP+ + 4 H2O (EC 1.14.13.39; NITRIC-OXIDE-SYNTHASE-RXN)
   enzyme: nitric-oxide synthase (NADPH), encoded by Zm00001eb196080, Zm00001eb209870, Zm00001eb311090
   follows step 3
2. L-aspartate + L-citrulline + ATP => H+ + L-arginino-succinate + diphosphate + AMP (EC 6.3.4.5; ARGSUCCINSYN-RXN)
   enzyme: argininosuccinate synthase, encoded by Zm00001eb411740
3. L-arginino-succinate => L-arginine + fumarate (EC 4.3.2.1; ARGSUCCINLYA-RXN)
   enzyme: argininosuccinate lyase, encoded by Zm00001eb396370

Genes (5): Zm00001eb196080, Zm00001eb209870, Zm00001eb311090, Zm00001eb411740, Zm00001eb396370

Identifier: PWY-4983
Synonyms: L-citrulline-NO cycle; L-citrulline-nitric oxide cycle
Pathway class: L-arginine Degradation; Nitric Oxide Biosynthesis; L-arginine Biosynthesis
Evidence in the reference record: computational

Summary (from the reference record of this pathway):
General background: The metabolism of L-arginine comprises various pathways that overlap and interconnect with each other such as the arginine biosynthesis II (acetyl cycle), urea cycle and the citrulline-nitric oxide cycle (this pathway). Nitric oxide (NO), the main product of this cycle, has been established for some time as a unique type of biological messenger in animal cells [PMID 17513437]. Moreover, also plants have been shown to produce NO in a variety of biochemical and chemical processes. NO has been reported to play an important role in signal transduction pathways and is included in such vital physiological responses as modulation of hormonal, wounding and defense responses, and regulation of cell death [PMID 11286923] [PMID 15231269]. About the pathway: The biosynthesis of NO in both plants and animals is primarily catalyzed by nitric oxide synthase (NOS). The debate whether or not NOS exists and operates in plants is ongoing. However, a nitric oxide synthase (AtNOS1) producing NO while converting L-arginine to citrulline has been identified and partially characterized in Arabidopsis thaliana [PMID 14526079]. Nevertheless, the controversies about the enzyme [PMID 17030145] demands further investigation to shed light on biosynthesis and regulation of NO production in plants. Argininosuccinate synthetase (ASS, EC 6.3.4.5) catalyses the condensation of citrulline and aspartate to form argininosuccinate, the immediate precursor of arginine. This enzyme has not yet been identified in Arabidopsis thaliana but the presence of argininosuccinate in Arabidopsis substantiates the existence of the reaction. The final step, the reversible conversion of argininosuccinate to arginate and fumarate catalyzed by the argininosuccinate lyase has been demonstrated in Arabidopsis; the enzyme was partially purified and characterized from Arabidopsis leaves [PMID 17651442]. This enzyme, together with argininosuccinate synthetase is also constituent of the arginine biosynthesis and the urea cycle indicating the complex regulation of these pathways in plants.
